Pentose and glucuronate interconversion in Dubosiella newyorkensis

Class: Carbohydrate metabolism. Proteins placed by automatic annotation (unreviewed entries).

Member: mannonate dehydratase (EC 4.2.1.8). Genes: uxuA (BO225_01200, A0A1U7NQB1)
  D-mannonate = 2-dehydro-3-deoxy-D-gluconate + H2O [RHEA:20097]
Member: glucuronate isomerase (EC 5.3.1.12). Genes: uxaC (BO225_10150, A0A1U7NKB1)
  aldehydo-D-galacturonate = keto-D-tagaturonate [RHEA:27702]
  D-glucuronate = D-fructuronate [RHEA:13049]
